1,6-anhydro-N-acetylmuramate degradation in Aeromonas cavernicola

Class: Amino-sugar metabolism. Proteins placed by automatic annotation (unreviewed entries).

Member: anhydro-N-acetylmuramic acid kinase (EC 2.7.1.170). Genes: anmK (CUC53_12250, A0A2H9U3B9)
  1,6-anhydro-N-acetyl-beta-muramate + ATP + H2O = N-acetyl-D-muramate 6-phosphate + ADP + H(+) [RHEA:24952]
Member: N-acetylmuramic acid 6-phosphate etherase (EC 4.2.1.126). Genes: murQ (CUC53_14020, A0A2H9U250)
  N-acetyl-D-muramate 6-phosphate + H2O = N-acetyl-D-glucosamine 6-phosphate + (R)-lactate [RHEA:26410]
